Nitrogen metabolism in Microbacterium profundi Shh49
Subsystem of EMBL GEMs Microbacterium profundi Shh49, a genome-scale metabolic model of Microbacterium profundi Shh49. It holds 6 reactions and 3 genes.
The model file names no subsystems; reactions are grouped by the subsystem or pathway that their identifiers have in BiGG, VMH, KEGG or MetaCyc, so a group may be only a fragment of its pathway.

- Allantoin + H2O → Allantoate + H+ in the cytosol. Allantoinase (EC 3.5.2.5), encoded by WP_084595678.1.
- CO2 + 5,10-Methylenetetrahydrofolate + NADH + Ammonium → Glycine + NAD+ + 5,6,7,8-Tetrahydrofolate in the cytosol. GLYCL 2 (EC 2.1.2.10), encoded by WP_033104809.1.
- CO2 + H2O ⇌ Carbonic acid in the cytosol. Carboxylic acid dissociation, encoded by WP_033104852.1.
- Ubiquinol-8 [cytosol] + Nitrate [periplasm] → Ubiquinone-8 [cytosol] + H2O [periplasm] + Nitrite [periplasm]. Nitrate reductase (Ubiquinol-8), no gene assigned.
- 3 Ubiquinol-8 [cytosol] + 2 H+ [periplasm] + Nitrite [periplasm] → 3 Ubiquinone-8 [cytosol] + 2 H2O [periplasm] + Ammonium [periplasm]. Nitrite Reductase (Ubiquinole-8, periplasm), no gene assigned.
- 2 H+ + H2O + (-)-Ureidoglycolate → CO2 + Glyoxylate + 2 Ammonium in the cytosol. Ureidoglycolate hydrolase (EC 3.5.3.19), no gene assigned.